Organism: Yoonia maricola. Proteins placed by automatic annotation (unreviewed entries).

Member: magnesium-protoporphyrin IX monomethyl ester (oxidative) cyclase (EC 1.14.13.81). Genes: acsF (BC777_2254, A0A2M8W4Q0)
  Mg-protoporphyrin IX 13-monomethyl ester + 3 NADPH + 3 O2 + 2 H(+) = 3,8-divinyl protochlorophyllide a + 3 NADP(+) + 5 H2O [RHEA:33235]

Pathway: chlorophyll biosynthesis (porphyrin-containing compound metabolism) in Yoonia maricola.
